# Fatty acid biosynthesis - Methylophaga marina
KEGG pathway mmaf00061
Organism: Methylophaga marina (Prokaryotes > Bacteria > other Gammaproteobacteria > Methylophaga)
Genes are placed on KEGG's reference pathway by orthology. The organism may not use every step.
Class: Metabolism > Lipid metabolism

[Fatty acid biosynthesis, elongation (module M00083, complete in this genome)]
1) Acetyl-[acyl-carrier protein] + Malonyl-[acyl-carrier protein] => Acetoacetyl-[acp]. Acetyl-[acyl-carrier protein] + Malonyl-[acyl-carrier protein] <=> Acetoacetyl-[acp] + CO2 + Acyl-carrier protein (R04355, EC 2.3.1.179, 2.3.1.41). Catalysed by 3-oxoacyl-[acyl-carrier-protein] synthase I: fabB (GCM100_08000), GCM100_19660; 3-oxoacyl-[acyl-carrier-protein] synthase II: fabF_1 (GCM100_19690), fabF_2 (GCM100_30890).
2) Acetoacetyl-[acp] <=> (3R)-3-Hydroxybutanoyl-[acyl-carrier protein]. (3R)-3-Hydroxybutanoyl-[acyl-carrier protein] + NADP+ <=> Acetoacetyl-[acp] + NADPH + H+ (R04533, EC 1.1.1.100). Catalysed by 3-oxoacyl-[acyl-carrier protein] reductase: fabG_1 (GCM100_06430), fabG_3 (GCM100_19680), fabG_4 (GCM100_30910).
3) (3R)-3-Hydroxybutanoyl-[acyl-carrier protein] <=> But-2-enoyl-[acyl-carrier protein]. (3R)-3-Hydroxybutanoyl-[acyl-carrier protein] <=> But-2-enoyl-[acyl-carrier protein] + H2O (R04428, EC 4.2.1.59). Catalysed by 3-hydroxyacyl-[acyl-carrier protein] dehydratase / trans-2-decenoyl-[acyl-carrier protein] isomerase: fabA (GCM100_08010); 3-hydroxyacyl-[acyl-carrier-protein] dehydratase: fabZ (GCM100_08120).
4) But-2-enoyl-[acyl-carrier protein] <=> Butyryl-[acp]. Butyryl-[acp] + NAD+ <=> But-2-enoyl-[acyl-carrier protein] + NADH + H+ (R04429, EC 1.3.1.9). Catalysed by enoyl-[acyl-carrier protein] reductase I: GCM100_03780. Alternatively: Butyryl-[acp] + NADP+ <=> But-2-enoyl-[acyl-carrier protein] + NADPH + H+ (R04430, EC 1.3.1.10). Catalysed by enoyl-[acyl-carrier protein] reductase I: GCM100_03780.
5) Butyryl-[acp] + Malonyl-[acyl-carrier protein] => 3-Oxohexanoyl-[acp]. Butyryl-[acp] + Malonyl-[acyl-carrier protein] <=> 3-Oxohexanoyl-[acp] + CO2 + Acyl-carrier protein (R04952, EC 2.3.1.179, 2.3.1.41). Catalysed by 3-oxoacyl-[acyl-carrier-protein] synthase I: fabB, GCM100_19660; 3-oxoacyl-[acyl-carrier-protein] synthase II: fabF_1, fabF_2.
6) 3-Oxohexanoyl-[acp] <=> (3R)-3-Hydroxyhexanoyl-[acyl-carrier protein]. (3R)-3-Hydroxyhexanoyl-[acyl-carrier protein] + NADP+ <=> 3-Oxohexanoyl-[acp] + NADPH + H+ (R04953, EC 1.1.1.100). Catalysed by 3-oxoacyl-[acyl-carrier protein] reductase: fabG_1, fabG_3, fabG_4.
7) (3R)-3-Hydroxyhexanoyl-[acyl-carrier protein] <=> trans-Hex-2-enoyl-[acp]. (3R)-3-Hydroxyhexanoyl-[acyl-carrier protein] <=> trans-Hex-2-enoyl-[acp] + H2O (R04954, EC 4.2.1.59). Catalysed by 3-hydroxyacyl-[acyl-carrier protein] dehydratase / trans-2-decenoyl-[acyl-carrier protein] isomerase: fabA; 3-hydroxyacyl-[acyl-carrier-protein] dehydratase: fabZ.
8) trans-Hex-2-enoyl-[acp] <=> Hexanoyl-[acp]. Hexanoyl-[acp] + NAD+ <=> trans-Hex-2-enoyl-[acp] + NADH + H+ (R04955, EC 1.3.1.9). Catalysed by enoyl-[acyl-carrier protein] reductase I: GCM100_03780. Alternatively: Hexanoyl-[acp] + NADP+ <=> trans-Hex-2-enoyl-[acp] + NADPH + H+ (R04956, EC 1.3.1.10). Catalysed by enoyl-[acyl-carrier protein] reductase I: GCM100_03780.
9) Hexanoyl-[acp] + Malonyl-[acyl-carrier protein] => 3-Oxooctanoyl-[acp]. Hexanoyl-[acp] + Malonyl-[acyl-carrier protein] <=> 3-Oxooctanoyl-[acp] + CO2 + Acyl-carrier protein (R04957, EC 2.3.1.179, 2.3.1.41). Catalysed by 3-oxoacyl-[acyl-carrier-protein] synthase I: fabB, GCM100_19660; 3-oxoacyl-[acyl-carrier-protein] synthase II: fabF_1, fabF_2.
10) 3-Oxooctanoyl-[acp] <=> (3R)-3-Hydroxyoctanoyl-[acyl-carrier protein]. (3R)-3-Hydroxyoctanoyl-[acyl-carrier protein] + NADP+ <=> 3-Oxooctanoyl-[acp] + NADPH + H+ (R04536, EC 1.1.1.100). Catalysed by 3-oxoacyl-[acyl-carrier protein] reductase: fabG_1, fabG_3, fabG_4.
11) (3R)-3-Hydroxyoctanoyl-[acyl-carrier protein] <=> trans-Oct-2-enoyl-[acp]. (3R)-3-Hydroxyoctanoyl-[acyl-carrier protein] <=> trans-Oct-2-enoyl-[acp] + H2O (R04537, EC 4.2.1.59). Catalysed by 3-hydroxyacyl-[acyl-carrier protein] dehydratase / trans-2-decenoyl-[acyl-carrier protein] isomerase: fabA; 3-hydroxyacyl-[acyl-carrier-protein] dehydratase: fabZ.
12) trans-Oct-2-enoyl-[acp] <=> Octanoyl-[acp]. Octanoyl-[acp] + NAD+ <=> trans-Oct-2-enoyl-[acp] + NADH + H+ (R04958, EC 1.3.1.9). Catalysed by enoyl-[acyl-carrier protein] reductase I: GCM100_03780. Alternatively: Octanoyl-[acp] + NADP+ <=> trans-Oct-2-enoyl-[acp] + NADPH + H+ (R04959, EC 1.3.1.10). Catalysed by enoyl-[acyl-carrier protein] reductase I: GCM100_03780.
13) Octanoyl-[acp] + Malonyl-[acyl-carrier protein] => 3-Oxodecanoyl-[acp]. Octanoyl-[acp] + Malonyl-[acyl-carrier protein] <=> 3-Oxodecanoyl-[acp] + CO2 + Acyl-carrier protein (R04960, EC 2.3.1.179, 2.3.1.41). Catalysed by 3-oxoacyl-[acyl-carrier-protein] synthase I: fabB, GCM100_19660; 3-oxoacyl-[acyl-carrier-protein] synthase II: fabF_1, fabF_2.
14) 3-Oxodecanoyl-[acp] <=> (3R)-3-Hydroxydecanoyl-[acyl-carrier protein]. (3R)-3-Hydroxydecanoyl-[acyl-carrier protein] + NADP+ <=> 3-Oxodecanoyl-[acp] + NADPH (R04534, EC 1.1.1.100). Catalysed by 3-oxoacyl-[acyl-carrier protein] reductase: fabG_1, fabG_3, fabG_4.
15) (3R)-3-Hydroxydecanoyl-[acyl-carrier protein] <=> trans-Dec-2-enoyl-[acp]. (3R)-3-Hydroxydecanoyl-[acyl-carrier protein] <=> trans-Dec-2-enoyl-[acp] + H2O (R04535, EC 4.2.1.59). Catalysed by 3-hydroxyacyl-[acyl-carrier protein] dehydratase / trans-2-decenoyl-[acyl-carrier protein] isomerase: fabA; 3-hydroxyacyl-[acyl-carrier-protein] dehydratase: fabZ.
16) trans-Dec-2-enoyl-[acp] <=> Decanoyl-[acp]. Decanoyl-[acp] + NAD+ <=> trans-Dec-2-enoyl-[acp] + NADH + H+ (R04961, EC 1.3.1.9). Catalysed by enoyl-[acyl-carrier protein] reductase I: GCM100_03780. Alternatively: Decanoyl-[acp] + NADP+ <=> trans-Dec-2-enoyl-[acp] + NADPH + H+ (R04962, EC 1.3.1.10). Catalysed by enoyl-[acyl-carrier protein] reductase I: GCM100_03780.
17) Decanoyl-[acp] + Malonyl-[acyl-carrier protein] => 3-Oxododecanoyl-[acp]. Decanoyl-[acp] + Malonyl-[acyl-carrier protein] <=> 3-Oxododecanoyl-[acp] + CO2 + Acyl-carrier protein (R04963, EC 2.3.1.179, 2.3.1.41). Catalysed by 3-oxoacyl-[acyl-carrier-protein] synthase I: fabB, GCM100_19660; 3-oxoacyl-[acyl-carrier-protein] synthase II: fabF_1, fabF_2.
18) 3-Oxododecanoyl-[acp] <=> (3R)-3-Hydroxydodecanoyl-[acyl-carrier protein]. (3R)-3-Hydroxydodecanoyl-[acyl-carrier protein] + NADP+ <=> 3-Oxododecanoyl-[acp] + NADPH + H+ (R04964, EC 1.1.1.100). Catalysed by 3-oxoacyl-[acyl-carrier protein] reductase: fabG_1, fabG_3, fabG_4.
19) (3R)-3-Hydroxydodecanoyl-[acyl-carrier protein] <=> trans-Dodec-2-enoyl-[acp]. (3R)-3-Hydroxydodecanoyl-[acyl-carrier protein] <=> trans-Dodec-2-enoyl-[acp] + H2O (R04965, EC 4.2.1.59). Catalysed by 3-hydroxyacyl-[acyl-carrier protein] dehydratase / trans-2-decenoyl-[acyl-carrier protein] isomerase: fabA; 3-hydroxyacyl-[acyl-carrier-protein] dehydratase: fabZ.
20) trans-Dodec-2-enoyl-[acp] <=> Dodecanoyl-[acyl-carrier protein]. Dodecanoyl-[acyl-carrier protein] + NAD+ <=> trans-Dodec-2-enoyl-[acp] + NADH + H+ (R04724, EC 1.3.1.9). Catalysed by enoyl-[acyl-carrier protein] reductase I: GCM100_03780. Alternatively: Dodecanoyl-[acyl-carrier protein] + NADP+ <=> trans-Dodec-2-enoyl-[acp] + NADPH + H+ (R04725, EC 1.3.1.10). Catalysed by enoyl-[acyl-carrier protein] reductase I: GCM100_03780.
21) Dodecanoyl-[acyl-carrier protein] + Malonyl-[acyl-carrier protein] => 3-Oxotetradecanoyl-[acp]. Dodecanoyl-[acyl-carrier protein] + Malonyl-[acyl-carrier protein] <=> 3-Oxotetradecanoyl-[acp] + CO2 + Acyl-carrier protein (R04726, EC 2.3.1.179, 2.3.1.41). Catalysed by 3-oxoacyl-[acyl-carrier-protein] synthase I: fabB, GCM100_19660; 3-oxoacyl-[acyl-carrier-protein] synthase II: fabF_1, fabF_2.
22) 3-Oxotetradecanoyl-[acp] <=> (3R)-3-Hydroxytetradecanoyl-[acyl-carrier protein]. (3R)-3-Hydroxytetradecanoyl-[acyl-carrier protein] + NADP+ <=> 3-Oxotetradecanoyl-[acp] + NADPH + H+ (R04566, EC 1.1.1.100). Catalysed by 3-oxoacyl-[acyl-carrier protein] reductase: fabG_1, fabG_3, fabG_4.
23) (3R)-3-Hydroxytetradecanoyl-[acyl-carrier protein] <=> trans-Tetradec-2-enoyl-[acp]. (3R)-3-Hydroxytetradecanoyl-[acyl-carrier protein] <=> trans-Tetradec-2-enoyl-[acp] + H2O (R04568, EC 4.2.1.59). Catalysed by 3-hydroxyacyl-[acyl-carrier protein] dehydratase / trans-2-decenoyl-[acyl-carrier protein] isomerase: fabA; 3-hydroxyacyl-[acyl-carrier-protein] dehydratase: fabZ.
24) trans-Tetradec-2-enoyl-[acp] <=> Tetradecanoyl-[acp]. Tetradecanoyl-[acp] + NAD+ <=> trans-Tetradec-2-enoyl-[acp] + NADH + H+ (R04966, EC 1.3.1.9). Catalysed by enoyl-[acyl-carrier protein] reductase I: GCM100_03780. Alternatively: Tetradecanoyl-[acp] + NADP+ <=> trans-Tetradec-2-enoyl-[acp] + NADPH + H+ (R04967, EC 1.3.1.10). Catalysed by enoyl-[acyl-carrier protein] reductase I: GCM100_03780.
25) Tetradecanoyl-[acp] + Malonyl-[acyl-carrier protein] => 3-Oxohexadecanoyl-[acp]. Tetradecanoyl-[acp] + Malonyl-[acyl-carrier protein] <=> 3-Oxohexadecanoyl-[acp] + CO2 + Acyl-carrier protein (R04968, EC 2.3.1.179, 2.3.1.41). Catalysed by 3-oxoacyl-[acyl-carrier-protein] synthase I: fabB, GCM100_19660; 3-oxoacyl-[acyl-carrier-protein] synthase II: fabF_1, fabF_2.
26) 3-Oxohexadecanoyl-[acp] <=> (3R)-3-Hydroxypalmitoyl-[acyl-carrier protein]. (3R)-3-Hydroxypalmitoyl-[acyl-carrier protein] + NADP+ <=> 3-Oxohexadecanoyl-[acp] + NADPH + H+ (R04543, EC 1.1.1.100). Catalysed by 3-oxoacyl-[acyl-carrier protein] reductase: fabG_1, fabG_3, fabG_4.
27) (3R)-3-Hydroxypalmitoyl-[acyl-carrier protein] <=> trans-Hexadec-2-enoyl-[acp]. (3R)-3-Hydroxypalmitoyl-[acyl-carrier protein] <=> trans-Hexadec-2-enoyl-[acp] + H2O (R04544, EC 4.2.1.59). Catalysed by 3-hydroxyacyl-[acyl-carrier protein] dehydratase / trans-2-decenoyl-[acyl-carrier protein] isomerase: fabA; 3-hydroxyacyl-[acyl-carrier-protein] dehydratase: fabZ.
28) trans-Hexadec-2-enoyl-[acp] <=> Hexadecanoyl-[acp]. Hexadecanoyl-[acp] + NAD+ <=> trans-Hexadec-2-enoyl-[acp] + NADH + H+ (R04969, EC 1.3.1.9). Catalysed by enoyl-[acyl-carrier protein] reductase I: GCM100_03780. Alternatively: Hexadecanoyl-[acp] + NADP+ <=> trans-Hexadec-2-enoyl-[acp] + NADPH + H+ (R04970, EC 1.3.1.10). Catalysed by enoyl-[acyl-carrier protein] reductase I: GCM100_03780.

[Fatty acid biosynthesis, initiation (module M00082, complete in this genome)]
1) Acetyl-CoA <=> Malonyl-CoA. ATP + Acetyl-CoA + HCO3- <=> ADP + Orthophosphate + Malonyl-CoA (R00742, EC 6.4.1.2). Catalysed by acetyl-CoA carboxylase, biotin carboxylase subunit: accC (GCM100_17420); acetyl-CoA carboxylase carboxyl transferase subunit alpha: accA (GCM100_04310); acetyl-CoA carboxylase carboxyl transferase subunit beta: accD (GCM100_03640); acetyl-CoA carboxylase biotin carboxyl carrier protein: accB (GCM100_17430).
2) Malonyl-CoA => Malonyl-[acyl-carrier protein]. Malonyl-CoA + Acyl-carrier protein <=> CoA + Malonyl-[acyl-carrier protein] (R01626, EC 2.3.1.39). Catalysed by [acyl-carrier-protein] S-malonyltransferase: GCM100_30930.
3) From the substrate of step 1: Acetyl-CoA => Acetyl-[acyl-carrier protein]. Reaction R01624. No gene is listed for this step.
4) Acetyl-[acyl-carrier protein] + Malonyl-[acyl-carrier protein] => Acetoacetyl-[acp]. Reaction R04355 (fabB, GCM100_19660, fabF_1, fabF_2), as in step 1 of module M00083.
Alternative to steps 3-4: Acetyl-CoA + Malonyl-[acyl-carrier protein] => Acetoacetyl-[acp]. Acetyl-CoA + Malonyl-[acyl-carrier protein] <=> Acetoacetyl-[acp] + CoA + CO2 (R10707, EC 2.3.1.180). Catalysed by 3-oxoacyl-[acyl-carrier-protein] synthase III: fabH (GCM100_30940).

[Further reactions]
Hexadecanoic acid => Palmitoyl-CoA. ATP + Hexadecanoic acid + CoA <=> AMP + Palmitoyl-CoA + Diphosphate (R01280, EC 6.2.1.3). Catalysed by long-chain-fatty-acid---CoA ligase: GCM100_03620.
Acyl-[acyl-carrier protein] + Malonyl-[acyl-carrier protein] => 3-Oxoacyl-[acyl-carrier protein]. Acyl-[acyl-carrier protein] + Malonyl-[acyl-carrier protein] <=> 3-Oxoacyl-[acyl-carrier protein] + CO2 + Acyl-carrier protein (R02768, EC 2.3.1.179, 2.3.1.41). Catalysed by 3-oxoacyl-[acyl-carrier-protein] synthase I: fabB, GCM100_19660; 3-oxoacyl-[acyl-carrier-protein] synthase II: fabF_1, fabF_2.
3-Oxoacyl-[acyl-carrier protein] <=> (3R)-3-Hydroxyacyl-[acyl-carrier protein]. (3R)-3-Hydroxyacyl-[acyl-carrier protein] + NADP+ <=> 3-Oxoacyl-[acyl-carrier protein] + NADPH + H+ (R02767, EC 1.1.1.100). Catalysed by 3-oxoacyl-[acyl-carrier protein] reductase: fabG_1, fabG_3, fabG_4.
(3R)-3-Hydroxyacyl-[acyl-carrier protein] <=> trans-2,3-Dehydroacyl-[acyl-carrier protein]. (3R)-3-Hydroxyacyl-[acyl-carrier protein] <=> trans-2,3-Dehydroacyl-[acyl-carrier protein] + H2O (R10208, EC 4.2.1.59). Catalysed by 3-hydroxyacyl-[acyl-carrier protein] dehydratase / trans-2-decenoyl-[acyl-carrier protein] isomerase: fabA; 3-hydroxyacyl-[acyl-carrier-protein] dehydratase: fabZ.
trans-2,3-Dehydroacyl-[acyl-carrier protein] <=> Acyl-[acyl-carrier protein]. Acyl-[acyl-carrier protein] + NAD+ <=> trans-2,3-Dehydroacyl-[acyl-carrier protein] + NADH + H+ (R01403, EC 1.3.1.9). Catalysed by enoyl-[acyl-carrier protein] reductase I: GCM100_03780.
trans-2,3-Dehydroacyl-[acyl-carrier protein] <=> Acyl-[acyl-carrier protein]. Acyl-[acyl-carrier protein] + NADP+ <=> trans-2,3-Dehydroacyl-[acyl-carrier protein] + NADPH + H+ (R01404, EC 1.3.1.10). Catalysed by enoyl-[acyl-carrier protein] reductase I: GCM100_03780.
Hexadecanoyl-[acp] + Malonyl-[acyl-carrier protein] => 3-Oxostearoyl-[acp]. Hexadecanoyl-[acp] + Malonyl-[acyl-carrier protein] <=> 3-Oxostearoyl-[acp] + Acyl-carrier protein + CO2 (R07762, EC 2.3.1.179, 2.3.1.41). Catalysed by 3-oxoacyl-[acyl-carrier-protein] synthase I: fabB, GCM100_19660; 3-oxoacyl-[acyl-carrier-protein] synthase II: fabF_1, fabF_2.
3-Oxostearoyl-[acp] <=> (3R)-3-Hydroxyoctadecanoyl-[acyl-carrier protein]. 3-Oxostearoyl-[acp] + NADPH + H+ <=> (3R)-3-Hydroxyoctadecanoyl-[acyl-carrier protein] + NADP+ (R07763, EC 1.1.1.100). Catalysed by 3-oxoacyl-[acyl-carrier protein] reductase: fabG_1, fabG_3, fabG_4.
(3R)-3-Hydroxyoctadecanoyl-[acyl-carrier protein] <=> (2E)-Octadecenoyl-[acp]. (3R)-3-Hydroxyoctadecanoyl-[acyl-carrier protein] <=> (2E)-Octadecenoyl-[acp] + H2O (R07764, EC 2.3.1.-, 4.2.1.-). Catalysed by 3-hydroxyacyl-[acyl-carrier-protein] dehydratase: fabZ.
(2E)-Octadecenoyl-[acp] <=> Octadecanoyl-[acyl-carrier protein]. (2E)-Octadecenoyl-[acp] + NADH + H+ <=> Octadecanoyl-[acyl-carrier protein] + NAD+ (R07765, EC 1.3.1.9). Catalysed by enoyl-[acyl-carrier protein] reductase I: GCM100_03780.
trans-Dec-2-enoyl-[acp] <=> cis-Dec-3-enoyl-[acp] (R07639, EC 5.3.3.14). Catalysed by 3-hydroxyacyl-[acyl-carrier protein] dehydratase / trans-2-decenoyl-[acyl-carrier protein] isomerase: fabA.
Long-chain fatty acid => Long-chain acyl-CoA. ATP + Long-chain fatty acid + CoA <=> AMP + Diphosphate + Long-chain acyl-CoA (R00390, EC 6.2.1.3). Catalysed by long-chain-fatty-acid---CoA ligase: GCM100_03620.

[Other genes on the map]
GCM100_19540: acyl carrier protein [K02078]
GCM100_19550: hypothetical protein [K02078]
acpP (GCM100_30900): acyl carrier protein [K02078]

[Modules complete in this genome]
beta-Oxidation, acyl-CoA synthesis (M00086)
Fatty acid biosynthesis, initiation (M00082)
Fatty acid biosynthesis, elongation (M00083)
